One subsystem of AGORA2 Fusobacterium periodonticum ATCC 33693, a genome-scale metabolic model of Fusobacterium periodonticum ATCC 33693, version 2.01: 31 reactions and 18 genes.

reaction | equation | compartment | EC | gene rule | PMID
3-deoxy-D-manno-octulosonic-acid 8-phosphate synthease, reversible | D-Arabinose 5-phosphate + H2O + Phosphoenolpyruvate <=> 3-Deoxy-D-manno-octulosonate 8-phosphate + phosphate | cytosol | 2.5.1.55 | kdsA | -
3-deoxy-manno-octulosonate-8-phosphatase | H2O + 3-Deoxy-D-manno-octulosonate 8-phosphate => 3-Deoxy-D-manno-2-octulosonate + phosphate | cytosol | 3.1.3.45 | FUSPEROL_RS10960 or FUSPEROL_RS10960 | -
3-deoxy-manno-octulosonate cytidylyltransferase | CTP + 3-Deoxy-D-manno-2-octulosonate => CMP-3-deoxy-D-manno-octulosonate + Diphosphate | cytosol | 2.7.7.38 | (kdsB or kdsB) or (FUSPEROL_RS06210 or FUSPEROL_RS06210 or FUSPEROL_RS11675 or FUSPEROL_RS11675) | -
3-deoxy-D-manno-octulosonic acid transferase | CMP-3-deoxy-D-manno-octulosonate + KDO-lipid IV(A) <=> CMP + H+ + KDO(2)-lipid IV(A) | cytosol | 2.4.99.13 | - | -
Endotoxin Synthesis (lauroyl transferase) | Dodecanoyl-ACP (n-C12:0ACP) + KDO(2)-lipid IV(A) => acyl carrier protein + KDO(2)-lipid IV(A) with laurate | cytosol | 2.3.1.- | FUSPEROL_RS03405 or FUSPEROL_RS01605 | -
Endotoxin Synthesis (myristoyl transferase) | KDO(2)-lipid IV(A) with laurate + Myristoyl-ACP (n-C14:0ACP) => acyl carrier protein + KDO(2)-lipid (A) | cytosol | 2.3.1.- | - | -
heptosyltransferase I (LPS core synthesis) | ADP-L-glycero-D-manno-heptose + KDO(2)-lipid (A) => ADP + H+ + heptosyl-kdo2-lipidA | cytosol | 2.4.1.- | - | -
heptosyltransferase II (LPS core synthesis) | ADP-L-glycero-D-manno-heptose + heptosyl-kdo2-lipidA => ADP + H+ + heptosyl-heptosyl-kdo2-lipidA | cytosol | 2.4.1.- | FUSPEROL_RS02650 or FUSPEROL_RS02665 | -
LPS heptose kinase I (LPS core synthesis) | ATP + heptosyl-heptosyl-kdo2-lipidA => ADP + H+ + phospho-heptosyl-heptosyl-kdo2-lipidA | cytosol | 2.7.1.166 | - | -
heptosyltransferase III (LPS core synthesis) | ADP-L-glycero-D-manno-heptose + phospho-heptosyl-heptosyl-kdo2-lipidA => ADP + H+ + heptosyl-phospho-heptosyl-heptosyl-kdo2-lipidA | cytosol | 2.4.1.- | - | -
LPS heptose kinase II (LPS core synthesis) | ATP + heptosyl-phospho-heptosyl-heptosyl-kdo2-lipidA => ADP + H+ + phospho-heptosyl-phospho-heptosyl-heptosyl-kdo2-lipidA | cytosol | 2.7.1.167 | FUSPEROL_RS06720 or FUSPEROL_RS02655 | -
3-deoxy-D-manno-octulosonic acid transferase III (LPS core biosynthesis) | CMP-3-deoxy-D-manno-octulosonate + phospho-heptosyl-phospho-heptosyl-heptosyl-kdo2-lipidA => CMP + H+ + kdo-phospho-heptosyl-phospho-heptosyl-heptosyl-kdo2-lipidA | cytosol | 2.4.99.12 | - | -
rhamnosyltransferase I (LPS core biosynthesis) | dTDP-L-rhamnose + kdo-phospho-heptosyl-phospho-heptosyl-heptosyl-kdo2-lipidA => dTDP + H+ + inner core oligosaccharide lipid A (E coli) | cytosol | 2.4.1.- | - | -
glucosyltransferase I (LPS core synthesis) | inner core oligosaccharide lipid A (E coli) + UDPglucose => glucosyl-inner core oligosaccharide lipid A + H+ + UDP | cytosol | 2.4.1.- | - | -
galactosyltransferase I (LPS core synthesis) | glucosyl-inner core oligosaccharide lipid A + UDPglucose => galactosyl-glucosyl-inner core oligosaccharide lipid A + H+ + UDP | cytosol | 2.4.1.- | - | -
glucosyltransferase II (LPS core synthesis) | galactosyl-glucosyl-inner core oligosaccharide lipid A + UDPglucose => glucosyl-galactosyl-glucosyl-inner core oligosaccharide lipid A + H+ + UDP | cytosol | 2.4.1.- | - | -
glucosyltransferase III (LPS core synthesis) | glucosyl-galactosyl-glucosyl-inner core oligosaccharide lipid A + UDPglucose => glucosyl-glucosyl-galactosyl-glucosyl-inner core oligosaccharide lipid A + H+ + UDP | cytosol | 2.4.1.- | - | -
heptosyltransferase IV (LPS core synthesis) | ADP-L-glycero-D-manno-heptose + glucosyl-glucosyl-galactosyl-glucosyl-inner core oligosaccharide lipid A => ADP + core oligosaccharide lipid A + H+ | cytosol | 2.4.1.56 | - | -
3-deoxy-D-manno-octulosonic acid transferase | CMP-3-deoxy-D-manno-octulosonate + 2,3,23-Tetrakis(beta-hydroxymyristoyl)-D-glucosaminyl-1,6-beta-D-glucosamine 1,4-bisphosphate => CMP + H+ + KDO-lipid IV(A) | cytosol | 2.4.99.12 | - | -
3-Deoxy-D-manno-octulosonate synthase | D-Arabinose + Pyruvate => 3-Deoxy-D-manno-2-octulosonate | cytosol | 4.1.2.23 | - | -
sedoheptulose 7-phosphate isomerase (reversible) | Sedoheptulose 7-phosphate <=> D-Glycero-D-manno-heptose 7-phosphate | cytosol | 5.3.1.- | - | -
D-glycero-D-manno-heptose 7-phosphate kinase | ATP + D-Glycero-D-manno-heptose 7-phosphate => ADP + D-Glycero-D-manno-heptose 1,7-bisphosphate + H+ | cytosol | 2.7.1.167, 2.7.7.70 | - | -
D-glycero-D-manno-heptose 1,7-bisphosphate phosphatase | D-Glycero-D-manno-heptose 1,7-bisphosphate + H2O => D-Glycero-D-manno-heptose 1-phosphate + phosphate | cytosol | 3.1.3.82, 3.1.3.83 | - | -
D-glycero-D-manno-hepose 1-phosphate adenyltransferase | ATP + D-Glycero-D-manno-heptose 1-phosphate + H+ => ADP-D-glycero-D-manno-heptose + Diphosphate | cytosol | 2.7.1.167, 2.7.7.70 | - | -
ADP-D-glycero-D-manno-heptose epimerase | ADP-D-glycero-D-manno-heptose => ADP-L-glycero-D-manno-heptose | cytosol | 5.1.3.20 | rfaD | -
dTDP-4-dehydrorhamnose reductase, reversible | dTDP-4-dehydro-6-deoxy-L-mannose(2-) + H+ + NADPH <=> dTDP-L-rhamnose + NADP+ | cytosol | 1.1.1.133 | rfbD or rfbD | -
UDP-3-O-acetylglucosamine deacetylase | H2O + UDP-3-O-(3-hydroxytetradecanoyl)-N-acetylglucosamine => Acetate + UDP-3-O-(3-hydroxytetradecanoyl)-D-glucosamine | cytosol | 3.5.1.108 | lpxC or lpxC | -
UDP-3-O-(3-hydroxymyristoyl)glucosamine acyltransferase | (R)-3-Hydroxytetradecanoyl-[acyl-carrier protein] + UDP-3-O-(3-hydroxytetradecanoyl)-D-glucosamine => acyl carrier protein + H+ + UDP-2,3-bis(3-hydroxytetradecanoyl)glucosamine | cytosol | 2.3.1.191 | FUSPEROL_RS04695 or lpxD | -
Lipid A disaccaride synthase | 2,3-Bis(3-hydroxytetradecanoyl)-beta-D-glucosaminyl 1-phosphate + UDP-2,3-bis(3-hydroxytetradecanoyl)glucosamine => H+ + Lipid A Disaccharide + UDP | cytosol | 2.4.1.182 | lpxB or lpxB | -
Tetraacyldisaccharide 4kinase | ATP + Lipid A Disaccharide => ADP + H+ + 2,3,23-Tetrakis(beta-hydroxymyristoyl)-D-glucosaminyl-1,6-beta-D-glucosamine 1,4-bisphosphate | cytosol | 2.7.1.130 | lpxK or lpxK | -
UDP-sugar hydrolase | H2O + UDP-2,3-bis(3-hydroxytetradecanoyl)glucosamine => 2 H+ + 2,3-Bis(3-hydroxytetradecanoyl)-beta-D-glucosaminyl 1-phosphate + UMP | cytosol | 3.6.1.45 | - | -

Genes: rfaD, FUSPEROL_RS03405, FUSPEROL_RS01605, FUSPEROL_RS06720, FUSPEROL_RS02655, FUSPEROL_RS02650, FUSPEROL_RS02665, kdsB, FUSPEROL_RS06210, FUSPEROL_RS11675, FUSPEROL_RS10960, kdsA, lpxB, rfbD, lpxK, FUSPEROL_RS04695, lpxD, lpxC

Subsystem: Lipopolysaccharide biosynthesis